Glutathione biosynthesis in Alteraurantiacibacter aquimixticola

Class: Sulfur metabolism. Proteins placed by automatic annotation (unreviewed entries).

Sub-pathway: glutathione from L-cysteine and L-glutamate
Step 2 of 2: glutathione synthase (EC 6.3.2.3). Genes: gshB (E5222_07260, A0A4T3EZB0)
  gamma-L-glutamyl-L-cysteine + glycine + ATP = glutathione + ADP + phosphate + H(+) [RHEA:13557]
